# Vitamin B6 metabolism - Polaribacter reichenbachii
KEGG pathway prn00750
Organism: Polaribacter reichenbachii (Prokaryotes > Bacteria > Bacteroidota > Polaribacter)
Derived from the reference map by orthology, which does not show that the pathway is active here.
Only part of this genome's gene assignments is listed here.
Class: Metabolism > Metabolism of cofactors and vitamins

[Reactions]
- 2-Oxo-3-hydroxy-4-phosphobutanoate <=> O-Phospho-4-hydroxy-L-threonine. O-Phospho-4-hydroxy-L-threonine + 2-Oxoglutarate <=> 2-Oxo-3-hydroxy-4-phosphobutanoate + L-Glutamate (R05085, EC 2.6.1.52). Catalysed by phosphoserine aminotransferase: BW723_13200.
- 3-Amino-2-oxopropyl phosphate => Pyridoxine phosphate. 3-Amino-2-oxopropyl phosphate + 1-Deoxy-D-xylulose 5-phosphate <=> Pyridoxine phosphate + Orthophosphate + 2 H2O (R05838, EC 2.6.99.2). Catalysed by pyridoxine 5-phosphate synthase: BW723_07995.
- Pyridoxine phosphate => Pyridoxal phosphate. Pyridoxine phosphate + Oxygen <=> Hydrogen peroxide + Pyridoxal phosphate (R00278, EC 1.4.3.5). Catalysed by pyridoxamine 5'-phosphate oxidase: BW723_17340.
- O-Phospho-4-hydroxy-L-threonine => 4-Hydroxy-L-threonine. O-Phospho-4-hydroxy-L-threonine + H2O <=> 4-Hydroxy-L-threonine + Orthophosphate (R05086, EC 4.2.3.1). Catalysed by threonine synthase: BW723_07105.
- Pyridoxine <=> Pyridoxal. Pyridoxine + Oxygen <=> Pyridoxal + Hydrogen peroxide (R01711, EC 1.4.3.5). Catalysed by pyridoxamine 5'-phosphate oxidase: BW723_17340.
- Pyridoxamine phosphate => Pyridoxal phosphate. Pyridoxamine phosphate + H2O + Oxygen <=> Pyridoxal phosphate + Ammonia + Hydrogen peroxide (R00277, EC 1.4.3.5). Catalysed by pyridoxamine 5'-phosphate oxidase: BW723_17340.
- Pyridoxamine <=> Pyridoxal. Pyridoxamine + H2O + Oxygen <=> Pyridoxal + Ammonia + Hydrogen peroxide (R01710, EC 1.4.3.5). Catalysed by pyridoxamine 5'-phosphate oxidase: BW723_17340.
